Lipopolysaccharide biosynthesis - Pseudomonas fluorescens SBW25
KEGG pathway pfs00540
Organism: Pseudomonas fluorescens SBW25 (Prokaryotes > Bacteria > other Gammaproteobacteria > Pseudomonas)
Genes are placed on KEGG's reference pathway by orthology. The organism may not use every step.
Class: Metabolism > Glycan biosynthesis and metabolism

Lipopolysaccharide (LPS) is the major component of the outer membrane of Gram-negative bacteria consisting of three domains: a hydrophobic anchor called lipid A, a non-repeating core oligosaccharide (OS) and a repetitive glycan polymer called O-antigen or O-polysaccharide (O-PS). The enzymes for the biosynthesis of lipid A are well conserved among Gram-negative bacterial species. The core OS connecting lipid A with O-antigen is divided into inner and outer parts. Five core types, K-12 and R1-R4, are identified in Escherichia coli, with the common inner part composed of Kdo (ketodeoxyoctulosonic acid) and Hep (heptose) residues and the outer part made of various sugar residues. O-antigen is the most variable part used for serotyping of pathogenic Escherichia coli, where about 170 types are known. All three domains are involved in toxicity, pathogenicity, antimicrobial resistance and other activities.

KDO2-lipid A biosynthesis, Raetz pathway, LpxL-LpxM type (module M00060, partly present)
1. UDP-N-acetyl-alpha-D-glucosamine => UDP-3-O-(3-hydroxytetradecanoyl)-N-acetylglucosamine. (3R)-3-Hydroxytetradecanoyl-[acyl-carrier protein] + UDP-N-acetyl-alpha-D-glucosamine <=> Acyl-carrier protein + UDP-3-O-(3-hydroxytetradecanoyl)-N-acetylglucosamine (R04567, EC 2.3.1.129). Catalysed by UDP-N-acetylglucosamine acyltransferase: lpxA (PFLU_1282).
2. UDP-3-O-(3-hydroxytetradecanoyl)-N-acetylglucosamine => UDP-3-O-(3-hydroxytetradecanoyl)-D-glucosamine. UDP-3-O-(3-hydroxytetradecanoyl)-N-acetylglucosamine + H2O <=> UDP-3-O-(3-hydroxytetradecanoyl)-D-glucosamine + Acetate (R04587, EC 3.5.1.108). Catalysed by UDP-3-O-[3-hydroxymyristoyl] N-acetylglucosamine deacetylase: lpxC (PFLU_0953).
3. UDP-3-O-(3-hydroxytetradecanoyl)-D-glucosamine => UDP-2,3-bis(3-hydroxytetradecanoyl)glucosamine. UDP-3-O-(3-hydroxytetradecanoyl)-D-glucosamine + (3R)-3-Hydroxytetradecanoyl-[acyl-carrier protein] <=> UDP-2,3-bis(3-hydroxytetradecanoyl)glucosamine + Acyl-carrier protein (R04550, EC 2.3.1.191). Catalysed by UDP-3-O-[3-hydroxymyristoyl] glucosamine N-acyltransferase: lpxD (PFLU_1280).
4. UDP-2,3-bis(3-hydroxytetradecanoyl)glucosamine => Lipid X. UDP-2,3-bis(3-hydroxytetradecanoyl)glucosamine + H2O <=> UMP + Lipid X (R04549, EC 3.6.1.54). Catalysed by UDP-2,3-diacylglucosamine hydrolase: PFLU_3874.
5. UDP-2,3-bis(3-hydroxytetradecanoyl)glucosamine + Lipid X => Lipid A disaccharide. UDP-2,3-bis(3-hydroxytetradecanoyl)glucosamine + Lipid X <=> UDP + Lipid A disaccharide (R04606, EC 2.4.1.182). Catalysed by lipid-A-disaccharide synthase: lpxB (PFLU_1283).
6. Lipid A disaccharide => 2,3,2'3'-Tetrakis(3-hydroxytetradecanoyl)-D-glucosaminyl-1,6-beta-D-glucosamine 1,4'-bisphosphate. ATP + Lipid A disaccharide <=> ADP + 2,3,2'3'-Tetrakis(3-hydroxytetradecanoyl)-D-glucosaminyl-1,6-beta-D-glucosamine 1,4'-bisphosphate (R04657, EC 2.7.1.130). Catalysed by tetraacyldisaccharide 4'-kinase: PFLU_3772.
7. 2,3,2'3'-Tetrakis(3-hydroxytetradecanoyl)-D-glucosaminyl-1,6-beta-D-glucosamine 1,4'-bisphosphate => 3-Deoxy-D-manno-octulosonyl-lipid IV(A). 2,3,2'3'-Tetrakis(3-hydroxytetradecanoyl)-D-glucosaminyl-1,6-beta-D-glucosamine 1,4'-bisphosphate + CMP-3-deoxy-D-manno-octulosonate <=> 3-Deoxy-D-manno-octulosonyl-lipid IV(A) + CMP (R04658, EC 2.4.99.12). Catalysed by 3-deoxy-D-manno-octulosonic-acid transferase: kdtA (PFLU_0490).
8. 3-Deoxy-D-manno-octulosonyl-lipid IV(A) => KDO2-lipid IVA. 3-Deoxy-D-manno-octulosonyl-lipid IV(A) + CMP-3-deoxy-D-manno-octulosonate <=> KDO2-lipid IVA + CMP (R05074, EC 2.4.99.13). Catalysed by 3-deoxy-D-manno-octulosonic-acid transferase: kdtA.
9. KDO2-lipid IVA => Lauroyl-KDO2-lipid IV(A). Dodecanoyl-[acyl-carrier protein] + KDO2-lipid IVA <=> Lauroyl-KDO2-lipid IV(A) + Acyl-carrier protein (R05146, EC 2.3.1.241). Catalysed by Kdo2-lipid IVA lauroyltransferase/acyltransferase: htrB (PFLU_0013), PFLU_4368.
10. Lauroyl-KDO2-lipid IV(A) => KDO2-lipid A. Reaction R05075. No gene is listed for this step.

Further reactions
Undecaprenyl phosphate alpha-L-Ara4N + 2,3,2'3'-Tetrakis(3-hydroxytetradecanoyl)-D-glucosaminyl-1,6-beta-D-glucosamine 1,4'-bisphosphate => Lipid IIA. Undecaprenyl phosphate alpha-L-Ara4N + 2,3,2'3'-Tetrakis(3-hydroxytetradecanoyl)-D-glucosaminyl-1,6-beta-D-glucosamine 1,4'-bisphosphate <=> Lipid IIA + di-trans,poly-cis-Undecaprenyl phosphate (R09773, EC 2.4.2.43). Catalysed by 4-amino-4-deoxy-L-arabinose transferase: PFLU_3039, PFLU_4004.
Lipid IVB => Deacyl-lipid IVB. Lipid IVB + H2O <=> Deacyl-lipid IVB + (R)-3-Hydroxymyristic acid (R12198, EC 3.1.1.-). Catalysed by lipid A 3-O-deacylase: PFLU_0742.
Undecaprenyl phosphate alpha-L-Ara4N + Lipid IVB => Lipid IIB. Undecaprenyl phosphate alpha-L-Ara4N + Lipid IVB <=> Lipid IIB + di-trans,poly-cis-Undecaprenyl phosphate (R12207, EC 2.4.2.43). Catalysed by 4-amino-4-deoxy-L-arabinose transferase: PFLU_3039, PFLU_4004.
2,3,2'3'-Tetrakis(3-hydroxytetradecanoyl)-D-glucosaminyl-1,6-beta-D-glucosamine 1,4'-bisphosphate => Deacyl-lipid IVA. 2,3,2'3'-Tetrakis(3-hydroxytetradecanoyl)-D-glucosaminyl-1,6-beta-D-glucosamine 1,4'-bisphosphate + H2O <=> Deacyl-lipid IVA + (R)-3-Hydroxymyristic acid (R12199, EC 3.1.1.-). Catalysed by lipid A 3-O-deacylase: PFLU_0742.
Undecaprenyl phosphate alpha-L-Ara4N + KDO2-lipid A => alpha-Kdo-(2->4)-alpha-Kdo-(2->6)-[4-P-L-Ara4N]-lipid A. KDO2-lipid A + Undecaprenyl phosphate alpha-L-Ara4N <=> alpha-Kdo-(2->4)-alpha-Kdo-(2->6)-[4-P-L-Ara4N]-lipid A + di-trans,poly-cis-Undecaprenyl phosphate (R09781, EC 2.4.2.43). Catalysed by 4-amino-4-deoxy-L-arabinose transferase: PFLU_3039, PFLU_4004.
KDO2-lipid A => (S)-2-Hydroxymyristate-modified lipid A. KDO2-lipid A + 2-Oxoglutarate + Oxygen <=> (S)-2-Hydroxymyristate-modified lipid A + Succinate + CO2 (R12210, EC 1.14.11.-). Catalysed by beta-hydroxylase: PFLU_1541, PFLU_2910.
Octadecanoyl-[acyl-carrier protein] + H. pylori KDO2-lipid IVA <=> Stearoyl-KDO2-lipid IVA + Acyl-carrier protein (R12193, EC 2.3.1.-). Catalysed by Kdo2-lipid IVA lauroyltransferase/acyltransferase: htrB, PFLU_4368.
3-Deoxy-D-manno-octulosonyl-lipid IV(A) + CMP-3-deoxy-D-manno-octulosonate <=> Di[3-deoxy-D-manno-octulosonyl]-lipid IV(A) + CMP (R06285, EC 2.4.99.13). Catalysed by 3-deoxy-D-manno-octulosonic-acid transferase: kdtA.

Other genes on the map
rfaC (PFLU_0463): Lipopolysaccharide heptosyltransferase-1 (EC [K02841; EC 2.4.99.23]
rfaF (PFLU_0462): ADP-heptose--LPS heptosyltransferase II [K02843; EC 2.4.99.24]
rfaP (PFLU_0465): Lipopolysaccharide core heptose(I) kinase (EC [K02848; EC 2.7.1.235]
PFLU_2689: Putative membrane protein [K19353; EC 2.7.8.-]
rfaG (PFLU_0464): Lipopolysaccharide core biosynthesis protein [K02844; EC 2.4.1.-]

Compounds on the reference map, across all species
UDP-N-acetyl-alpha-D-glucosamine; D-Ribulose 5-phosphate; Acyl-carrier protein; D-Arabinose 5-phosphate; 3-Deoxy-D-manno-octulosonate; Octadecanoyl-[acyl-carrier protein]; CMP-3-deoxy-D-manno-octulosonate; 3-Deoxy-D-manno-octulosonate 8-phosphate; UDP-2,3-bis(3-hydroxytetradecanoyl)glucosamine; UDP-3-O-(3-hydroxytetradecanoyl)-N-acetylglucosamine; Lipid X; 2,3,2'3'-Tetrakis(3-hydroxytetradecanoyl)-D-glucosaminyl-1,6-beta-D-glucosamine 1,4'-bisphosphate; Lipid A disaccharide; Dodecanoyl-[acyl-carrier protein]; Sedoheptulose 7-phosphate; Tetradecanoyl-[acp]; UDP-3-O-(3-hydroxytetradecanoyl)-D-glucosamine; 3-Deoxy-D-manno-octulosonyl-lipid IV(A); KDO2-lipid IVA; KDO2-lipid A; Lauroyl-KDO2-lipid IV(A); ADP-D-glycero-beta-D-manno-heptose; ADP-L-glycero-beta-D-manno-heptose; D-glycero-beta-D-manno-Heptose 7-phosphate; D-glycero-beta-D-manno-Heptose 1-phosphate; D-glycero-beta-D-manno-Heptose 1,7-bisphosphate; 4-O-Phospho-alpha-Kdo-(2->6)-lipid IVA; D-glycero-alpha-D-manno-Heptose 7-phosphate; D-glycero-alpha-D-manno-Heptose 1,7-bisphosphate; D-glycero-alpha-D-manno-Heptose 1-phosphate; GDP-D-glycero-alpha-D-manno-heptose; Lipid IIA; alpha-Kdo-(2->4)-alpha-Kdo-(2->6)-[4-P-L-Ara4N]-lipid A; (9Z)-Hexadec-9-enoyl-KDO2-lipid IV(A); KDO2-lipid A 1-diphosphate; PEtN-KDO2-lipid A; KDO2-lipid A 1-(2-aminoethyl diphosphate); KDO2-lipid A 1,4'-bis(2-aminoethyl diphosphate); Lipid IVB; Deacyl-lipid IVB; Deacyl-lipid IVA; H. pylori KDO2-lipid A; Palmitoleoyl-myristoyl-KDO2-lipid A; 3'-O-Deacylated KDO2-lipid A; C16-KDO2-lipid A; 1-Dephospho-KDO2-lipid A; 1-PEtN-KDO2-lipid A; 1-PEtN-KDO-lipid A; 4'-Dephosphorylated 1-PEtN-KDO-lipid A; H. pylori KDO-lipid A; Stearoyl-KDO2-lipid IVA; Lipid IIB; (S)-2-Hydroxymyristate-modified lipid A; H. pylori KDO2-lipid IVA

Related pathways
Pentose phosphate pathway; Amino sugar and nucleotide sugar metabolism
